Pyruvate metabolism in Eggerthella lenta 28B
Subsystem of AGORA2 Eggerthella lenta 28B, a genome-scale metabolic model of Eggerthella lenta 28B, version 2.01. It holds 17 reactions and 42 genes.

1. aldehyde dehydrogenase (aminoacetaldehyde, nad[c]), EC 1.2.1.3
   Aminoacetaldehyde + Water + Nicotinamide adenine dinucleotide ⇌ Glycine + 2 proton + Nicotinamide adenine dinucleotide - reduced  (cytosol)
   Genes: Eggerthella_lenta_28B.CDS.830 or Eggerthella_lenta_28B.CDS.830_CDS

2. Acetyl-CoA:carbon-dioxide ligase (ADP-forming), EC 6.4.1.2
   Acetyl-CoA + Carboxybiotin-carboxyl-carrier protein → Holocarboxylase (biotin covalent bound to Lys residue of apoC) + Malonyl-CoA  (cytosol)
   Genes: (Eggerthella_lenta_28B.CDS.940_CDS or Eggerthella_lenta_28B.CDS.940) and unknown gene

3. (R)-Acetoin racemase
   (R)-Acetoin ⇌ (S)-Acetoin  (cytosol)
   Genes: Eggerthella_lenta_28B.CDS.485 or Eggerthella_lenta_28B.CDS.485_CDS

4. alcohol dehydrogenase (glycerol), EC 1.1.1.1
   D-Glyceraldehyde + proton + Nicotinamide adenine dinucleotide - reduced ⇌ Glycerol + Nicotinamide adenine dinucleotide  (cytosol)
   Genes: Eggerthella_lenta_28B.CDS.829_CDS or Eggerthella_lenta_28B.CDS.829

5. alcohol dehydrogenase (butanol), EC 1.1.1.-
   butanol + Nicotinamide adenine dinucleotide ⇌ Butanal + proton + Nicotinamide adenine dinucleotide - reduced  (cytosol)
   Genes: (Eggerthella_lenta_28B.CDS.1585 or Eggerthella_lenta_28B.CDS.1799 or Eggerthella_lenta_28B.CDS.1585_CDS or Eggerthella_lenta_28B.CDS.1799_CDS) and unknown gene

6. Lactaldehyde Dehydrogenase, EC 1.2.1.22
   Water + (S)-lactaldehyde + Nicotinamide adenine dinucleotide → 2 proton + L-lactate + Nicotinamide adenine dinucleotide - reduced  (cytosol)
   Genes: Eggerthella_lenta_28B.CDS.1961_CDS or Eggerthella_lenta_28B.CDS.1961

7. L-Lactate dehydrogenase, irreversible
   2 Ferricytochrome c + L-lactate → 2 Ferrocytochrome C + 2 proton + Pyruvate  (cytosol)
   Genes: Eggerthella_lenta_28B.CDS.3132 or Eggerthella_lenta_28B.CDS.3132_CDS

8. Pyruvate-flavodoxin oxidoreductase (EC 1.2.7.-), EC 1.2.7.1
   Acetyl-CoA + Carbon dioxide + Reduced ferredoxin ⇌ Coenzyme A + Oxidized ferredoxin + proton + Pyruvate  (cytosol)
   Genes: (Eggerthella_lenta_28B.CDS.1159 or Eggerthella_lenta_28B.CDS.1159_CDS) or (Eggerthella_lenta_28B.CDS.1161_CDS or Eggerthella_lenta_28B.CDS.1161) or (Eggerthella_lenta_28B.CDS.1160_CDS or Eggerthella_lenta_28B.CDS.1160) or (Eggerthella_lenta_28B.CDS.247 or Eggerthella_lenta_28B.CDS.247_CDS)

9. L-Lactate dehydrogenase (ubiquinone), EC 1.1.2.3
   L-lactate + Ubiquinone-8 → Pyruvate + Ubiquinol-8  (cytosol)
   Genes: Eggerthella_lenta_28B.CDS.3132_CDS or Eggerthella_lenta_28B.CDS.3132

10. L-Lactate dehydrogenase (menaquinone), EC 1.1.2.3
   L-lactate + Menaquinone 8 → Menaquinol 8 + Pyruvate  (cytosol)
   Genes: Eggerthella_lenta_28B.CDS.3132_CDS or Eggerthella_lenta_28B.CDS.3132

11. phosphoenolpyruvate carboxylase, reversible, EC 4.1.1.31
   proton + Oxaloacetate + hydrogenphosphate ⇌ Carbon dioxide + Water + Phosphoenolpyruvate  (cytosol)
   Genes: Eggerthella_lenta_28B.CDS.1656_CDS or Eggerthella_lenta_28B.CDS.1656

12. phosphotransacetylase, EC 2.3.1.8
   Acetyl-CoA + hydrogenphosphate ⇌ Acetyl phosphate + Coenzyme A  (cytosol)
   Genes: Eggerthella_lenta_28B.CDS.1268_CDS or Eggerthella_lenta_28B.CDS.1268

13. acetate kinase, EC 2.7.2.1
   Acetate + ATP ⇌ Acetyl phosphate + ADP  (cytosol)
   Genes: Eggerthella_lenta_28B.CDS.1267_CDS or Eggerthella_lenta_28B.CDS.1267

14. acylphosphatase (2), EC 3.6.1.7
   Acetyl phosphate + Water → Acetate + proton + hydrogenphosphate  (cytosol)
   Genes: Eggerthella_lenta_28B.CDS.3049_CDS or Eggerthella_lenta_28B.CDS.3049

15. Pyrophosphate:acetate phosphotransferase
   Acetate + Diphosphate → Acetyl phosphate + hydrogenphosphate  (cytosol)
   Genes: Eggerthella_lenta_28B.CDS.70 or Eggerthella_lenta_28B.CDS.63_CDS or Eggerthella_lenta_28B.CDS.976 or Eggerthella_lenta_28B.CDS.63 or Eggerthella_lenta_28B.CDS.976_CDS or Eggerthella_lenta_28B.CDS.70_CDS

16. Hydroxyacylglutathione Hydrolase, EC 3.1.2.6
   Water + (R)-S-lactoylglutathionate(1-) → Reduced glutathione + proton + D-lactate  (cytosol)
   Genes: Eggerthella_lenta_28B.CDS.1025 or Eggerthella_lenta_28B.CDS.1025_CDS

17. Lactoylglutathione Lyase, EC 4.4.1.5
   Reduced glutathione + methylglyoxal → (R)-S-lactoylglutathionate(1-)  (cytosol)
   Genes: Eggerthella_lenta_28B.CDS.172 or Eggerthella_lenta_28B.CDS.172_CDS

Genes: Eggerthella_lenta_28B.CDS.830, Eggerthella_lenta_28B.CDS.830_CDS, Eggerthella_lenta_28B.CDS.940_CDS, Eggerthella_lenta_28B.CDS.940, Eggerthella_lenta_28B.CDS.1267_CDS, Eggerthella_lenta_28B.CDS.1267, Eggerthella_lenta_28B.CDS.485, Eggerthella_lenta_28B.CDS.485_CDS, Eggerthella_lenta_28B.CDS.3049_CDS, Eggerthella_lenta_28B.CDS.3049, Eggerthella_lenta_28B.CDS.829_CDS, Eggerthella_lenta_28B.CDS.829, Eggerthella_lenta_28B.CDS.1585, Eggerthella_lenta_28B.CDS.1799, Eggerthella_lenta_28B.CDS.1585_CDS, Eggerthella_lenta_28B.CDS.1799_CDS, Eggerthella_lenta_28B.CDS.1025, Eggerthella_lenta_28B.CDS.1025_CDS, Eggerthella_lenta_28B.CDS.1961_CDS, Eggerthella_lenta_28B.CDS.1961, Eggerthella_lenta_28B.CDS.172, Eggerthella_lenta_28B.CDS.172_CDS, Eggerthella_lenta_28B.CDS.3132, Eggerthella_lenta_28B.CDS.3132_CDS, Eggerthella_lenta_28B.CDS.1159, Eggerthella_lenta_28B.CDS.1159_CDS, Eggerthella_lenta_28B.CDS.1161_CDS, Eggerthella_lenta_28B.CDS.1161, Eggerthella_lenta_28B.CDS.1160_CDS, Eggerthella_lenta_28B.CDS.1160, Eggerthella_lenta_28B.CDS.247, Eggerthella_lenta_28B.CDS.247_CDS, Eggerthella_lenta_28B.CDS.1656_CDS, Eggerthella_lenta_28B.CDS.1656, Eggerthella_lenta_28B.CDS.70, Eggerthella_lenta_28B.CDS.63_CDS, Eggerthella_lenta_28B.CDS.976, Eggerthella_lenta_28B.CDS.63, Eggerthella_lenta_28B.CDS.976_CDS, Eggerthella_lenta_28B.CDS.70_CDS, Eggerthella_lenta_28B.CDS.1268_CDS, Eggerthella_lenta_28B.CDS.1268